MapMan bin: Protein modification > S-nitrosylation > S-nitrosoglutathione reductase (GSNOR)
Species: Physcomitrium patens
Database: MapMan bin assignment (MapMan store resource 542)
Identifier: 18.7.1
Parent bin: Protein modification > S-nitrosylation

Genes assigned to this bin (2):
- pp3c13_17110v3.1
- pp3c17_19890v3.1
